Reactions with no subsystem in Desulfocurvus vexinensis DSM 17965
Subsystem of EMBL GEMs Desulfocurvus vexinensis DSM 17965, a genome-scale metabolic model of Desulfocurvus vexinensis DSM 17965. It holds 11 reactions and 11 genes.

- Nicotinamide adenine dinucleotide + 1-Propanol ⇌ H+ + Nicotinamide adenine dinucleotide - reduced + Propanal in the cytosol. Alcohol dehydrogenase (propanol) (EC 1.1.1.202), encoded by WP_028588424.1.
- Arsenate + Reduced thioredoxin → Arsenite + H2O + Oxidized thioredoxin in the cytosol. Arsenate reductase (thioredoxin) (EC 1.20.4.4), encoded by WP_028587494.1.
- O-Acetyl-L-serine + Thiosulfate → Acetate + S-Sulfo-L-cysteine in the cytosol. CYSS2 (EC 2.5.1.47), encoded by WP_028588568.1.
- L-Glutamate + Mercaptopyruvate → 2-Oxoglutarate + L-Cysteine in the cytosol. Cysteine transaminase irreversible (EC 2.6.1.3), no gene assigned.
- 0.000215957 10-Formyltetrahydrofolate + 0.497466 L-Alanine + 0.000215957 S-Adenosyl-L-methionine + 0.286451 L-Arginine + 0.233442 L-Asparagine + 0.233442 L-Aspartate + 52.4155 ATP + 0.00504062 Calcium + 0.00504062 Chloride + 0.000557809 Coenzyme A + 9.68419e-05 Co2+ + 0.129292 CTP + 0.000686609 Cu2+ + 0.0886878 L-Cysteine + 0.0253397 DATP + 0.0261638 DCTP + 0.0261638 DGTP + 0.0253397 DTTP + 0.000215957 Flavin adenine dinucleotide oxidized + 0.00650293 Fe2+ + 0.00756142 Fe3+ + 0.254849 L-Glutamine + 0.254849 L-Glutamate + 0.59329 Glycine + 0.208303 GTP + 47.0666 H2O + 0.0917461 L-Histidine + 0.281354 L-Isoleucine + 0.189029 Potassium + 0.436303 L-Leucine + 0.332324 L-Lysine + 0.148832 L-Methionine + 0.00840103 Magnesium + 0.000215957 5,10-Methylenetetrahydrofolate + 0.000669178 Mn2+ + 9.68419e-05 Menaquinol 8 + 0.00177318 Nicotinamide adenine dinucleotide + 0.000432883 Nicotinamide adenine dinucleotide phosphate + 0.179414 L-Phenylalanine + 0.214074 L-Proline + 0.000215957 Pyridoxal 5'-phosphate + 0.000215957 Riboflavin + 0.208977 L-Serine + 0.004201 Sulfate + 0.000215957 5,6,7,8-Tetrahydrofolate + 0.000215957 Thiamine diphosphate + 0.245675 L-Threonine + 0.0550478 L-Tryptophan + 0.133541 L-Tyrosine + 0.0968419 Undecaprenyl-diphospho-N-acetylmuramoyl-(N-acetylglucosamine)-L-ala-D-glu-meso-2,6-diaminopimeloyl-D-ala-D-ala + 0.139553 UTP + 0.409798 L-Valine + 0.000330231 Zinc → 52.2462 ADP + 52.2462 H+ + 52.242 Phosphate + 0.749462 Diphosphate in the cytosol. Biomass reaction, no gene assigned.
- 5-Formamido-1-(5-phospho-D-ribosyl)imidazole-4-carboxamide → H2O + IMP in the cytosol. IMP cyclohydrolase (EC 3.5.4.10), encoded by WP_028587501.1.
- (S)-2-Acetolactate + H+ + Nicotinamide adenine dinucleotide phosphate - reduced → (R)-2,3-Dihydroxy-3-methylbutanoate + Nicotinamide adenine dinucleotide phosphate in the cytosol. Acetohydroxy acid isomeroreductase (EC 1.1.1.86), encoded by WP_028587127.1.
- Acetaldehyde + H2O + Ferredoxin (oxidized form 4:2) → Acetate + 3 H+ + Ferredoxin (reduced form 4:2) in the cytosol. Acetaldehyde:ferredoxin oxidoreductase, encoded by WP_028586226.1.
- H+ + Nicotinamide adenine dinucleotide - reduced + 2 Nicotinamide adenine dinucleotide phosphate + Ferredoxin (reduced form 4:2) → Nicotinamide adenine dinucleotide + 2 Nicotinamide adenine dinucleotide phosphate - reduced + Ferredoxin (oxidized form 4:2) in the cytosol. Ferredoxin : nadp reductase, encoded by WP_028587282.1.
- Coenzyme A + Pyruvate + Ferredoxin (oxidized form 4:2) ⇌ Acetyl-CoA + CO2 + H+ + Ferredoxin (reduced form 4:2) in the cytosol. Pyruvate synthase, encoded by WP_028587608.1.
- 16 ATP + 16 H2O + 4 Ferredoxin (reduced form 4:2) + Nitrogen → 16 ADP + 6 H+ + H2 + 2 Ammonium + 16 Phosphate + 4 Ferredoxin (oxidized form 4:2) in the cytosol. Nitrogenase, encoded by WP_028586614.1 and WP_028586617.1 and WP_028586618.1.

Genes: WP_028588424.1, WP_028586226.1, WP_028587494.1, WP_028588568.1, WP_028587282.1, WP_028587501.1, WP_028587127.1, WP_028586614.1, WP_028586617.1, WP_028586618.1, WP_028587608.1